EMBL GEMs Renibacterium salmoninarum ATCC 33209: Valine, leucine, and isoleucine metabolism
Organism: Renibacterium salmoninarum ATCC 33209
18 reactions and 10 genes.
The model file names no subsystems; reactions are grouped by the subsystem or pathway that their identifiers have in BiGG, VMH, KEGG or MetaCyc, so a group may be only a fragment of its pathway.

- H2O + (S)-3-Hydroxyisobutyryl-CoA → CoA + H+ + 3-Hydroxy-2-methylpropanoate in the cytosol. 3-hydroxyisobutyryl-CoA hydrolase (EC 3.1.2.4), no gene assigned.
- NAD+ + 3-Hydroxy-2-methylpropanoate → H+ + NADH + (S)-Methylmalonate semialdehyde in the cytosol. 3-hydroxyisobutyrate dehydrogenase (EC 1.1.1.35), encoded by WP_012245253.1.
- H+ + 2 Pyruvate → (S)-2-Acetolactate + CO2 in the cytosol. Acetolactate synthase (EC 2.2.1.6), encoded by WP_012244472.1 and WP_012244473.1.
- (R)-2,3-Dihydroxy-3-methylbutanoate + NADP+ ⇌ (S)-2-Acetolactate + H+ + NADPH in the cytosol. Ketol-acid reductoisomerase (2,3-dihydroxy-3-methylbutanoate) (EC 1.1.1.86), encoded by WP_012244474.1.
- O2 + 2 Isobutyryl-CoA → 2 H2O + 2 2-Methylprop-2-enoyl-CoA in the cytosol. Acyl CoA dehydrogenase  isobutyryl CoA (EC 1.3.99.2), encoded by WP_012244005.1.
- (R)-2,3-Dihydroxy-3-methylbutanoate → 3-Methyl-2-oxobutanoate + H2O in the cytosol. Dihydroxy-acid dehydratase (2,3-dihydroxy-3-methylbutanoate) (EC 4.2.1.9), encoded by WP_012244471.1.
- 3-Methyl-2-oxobutanoate + Acetyl-CoA + H2O → 3-Carboxy-3-hydroxy-4-methylpentanoate + CoA + H+ in the cytosol. 2-isopropylmalate synthase (EC 2.3.3.13), encoded by WP_012245006.1.
- 2-Isopropylmaleate + H2O ⇌ 3-Carboxy-3-hydroxy-4-methylpentanoate in the cytosol. 2-isopropylmalate hydratase (EC 4.2.1.33), no gene assigned.
- 2-Oxoglutarate + L-Valine ⇌ 3-Methyl-2-oxobutanoate + L-Glutamate in the cytosol. Valine transaminase (EC 2.6.1.6), encoded by WP_041685193.1.
- 2-Oxoglutarate + L-Isoleucine ⇌ (S)-3-Methyl-2-oxopentanoate + L-Glutamate in the cytosol. Isoleucine transaminase (EC 2.6.1.42), encoded by WP_041685193.1.
- 2-Oxoglutarate + L-Leucine ⇌ 4-Methyl-2-oxopentanoate + L-Glutamate in the cytosol. Leucine transaminase (EC 2.6.1.67), encoded by WP_041685193.1.
- 3-Carboxy-2-hydroxy-4-methylpentanoate + NAD+ → 3-Carboxy-4-methyl-2-oxopentanoate + H+ + NADH in the cytosol. 3-isopropylmalate dehydrogenase (EC 1.1.1.85), encoded by WP_012244489.1.
- 3-Carboxy-4-methyl-2-oxopentanoate + H+ → 4-Methyl-2-oxopentanoate + CO2 in the cytosol. 2-Oxo-4-methyl-3-carboxypentanoate decarboxylation (EC 1.1.1.85), spontaneous (no gene).
- 3-Carboxy-2-hydroxy-4-methylpentanoate ⇌ 2-Isopropylmaleate + H2O in the cytosol. 3-isopropylmalate dehydratase (EC 4.2.1.33), no gene assigned.
- L-Threonine → 2-Oxobutanoate + Ammonium in the cytosol. L-threonine deaminase (EC 4.3.1.19), encoded by WP_041684820.1.
- 2-Oxobutanoate + H+ + Pyruvate → (S)-2-Aceto-2-hydroxybutanoate + CO2 in the cytosol. 2-aceto-2-hydroxybutanoate synthase (EC 2.2.1.6), no gene assigned.
- (S)-2-Aceto-2-hydroxybutanoate + H+ + NADPH ⇌ (R)-2,3-Dihydroxy-3-methylpentanoate + NADP+ in the cytosol. Ketol-acid reductoisomerase (2-Acetolactate) (EC 1.1.1.86), encoded by WP_012244474.1.
- (R)-2,3-Dihydroxy-3-methylpentanoate → (S)-3-Methyl-2-oxopentanoate + H2O in the cytosol. Dihydroxy-acid dehydratase (2,3-dihydroxy-3-methylpentanoate) (EC 4.2.1.9), no gene assigned.